3',5'-cyclic AMP degradation in Cercocebus atys

Class: Purine metabolism. Proteins placed by automatic annotation (unreviewed entries).

Sub-pathway: AMP from 3',5'-cyclic AMP
Step 1 of 1: 3',5'-cyclic-AMP phosphodiesterase (EC 3.1.4.53). Genes: ENSCATG00000021874.1 (A0A2K5L325), ENSCATG00000029716.1 (A0A2K5LDF9), ENSCATG00000037786.1 (A0A2K5MVR2), ENSCATG00000039238.1 (A0A2K5N4I5), ENSCATG00000044053.1 (A0A2K5NZL6)
  3',5'-cyclic AMP + H2O = AMP + H(+) [RHEA:25277]

Not placed at a step:
Other members. Genes: ENSCATG00000030845.1 (A0A2K5LKV4), ENSCATG00000037786.1 (A0A2K5MVS2)
